Organism: Calamus simplicifolius
Source: MapMan bin assignment (PLAZA 5.0)

Genes assigned to this bin (1):
- CALSI_Maker00024318

MapMan bin: Vesicle trafficking > post-Golgi trafficking > clathrin coated vesicle (CCV) machinery > AP-3 cargo adaptor complex > medium subunit mu (AP3M)
Identifier: 22.3.1.4.3
Parent bin: Vesicle trafficking > post-Golgi trafficking > clathrin coated vesicle (CCV) machinery > AP-3 cargo adaptor complex
